Organism: Nesterenkonia xinjiangensis. Proteins placed by automatic annotation (unreviewed entries).

Sub-pathway: L-isoleucine from 2-oxobutanoate
Step 1 of 4: acetolactate synthase (EC 2.2.1.6). Genes: HNR09_002718 (A0A7Z0GNL1), HNR09_002717 (A0A7Z0GQ86)
  2 pyruvate + H(+) = (2S)-2-acetolactate + CO2 [RHEA:25249]
Step 2 of 4: ketol-acid reductoisomerase (NADP(+)) (EC 1.1.1.86); ketol-acid reductoisomerase [NAD(P)(+)] (EC 1.1.1.383). Genes: ilvC (HNR09_002719, A0A7Z0KAV5)
  (2R)-2,3-dihydroxy-3-methylbutanoate + NADP(+) = (2S)-2-acetolactate + NADPH + H(+) [RHEA:22068]
  (2R,3R)-2,3-dihydroxy-3-methylpentanoate + NADP(+) = (S)-2-ethyl-2-hydroxy-3-oxobutanoate + NADPH + H(+) [RHEA:13493]
Step 3 of 4: dihydroxy-acid dehydratase (EC 4.2.1.9). Genes: ilvD (HNR09_002707, A0A7Z0K9Z6)
  (2R,3R)-2,3-dihydroxy-3-methylpentanoate = (S)-3-methyl-2-oxopentanoate + H2O [RHEA:27694]
  (2R)-2,3-dihydroxy-3-methylbutanoate = 3-methyl-2-oxobutanoate + H2O [RHEA:24809]
Step 4 of 4: branched-chain-amino-acid transaminase (EC 2.6.1.42). Genes: HNR09_002723 (A0A7Z0KD60)
  L-isoleucine + 2-oxoglutarate = (S)-3-methyl-2-oxopentanoate + L-glutamate [RHEA:24801]
  L-valine + 2-oxoglutarate = 3-methyl-2-oxobutanoate + L-glutamate [RHEA:24813]
  L-leucine + 2-oxoglutarate = 4-methyl-2-oxopentanoate + L-glutamate [RHEA:18321]

Pathway: L-isoleucine biosynthesis (amino-acid biosynthesis) in Nesterenkonia xinjiangensis.
